Glycerophospholipid metabolism in Massilia eburnea

Class: Membrane lipid metabolism. Proteins placed by automatic annotation (unreviewed entries).

Member: glycerol-3-phosphate dehydrogenase [NAD(P)(+)] (EC 1.1.1.94); glycerol-3-phosphate dehydrogenase (NAD(+)) (EC 1.1.1.8). Genes: gpsA (GM658_04330, A0A6L6QBE5)
  sn-glycerol 3-phosphate + NAD(+) = dihydroxyacetone phosphate + NADH + H(+) [RHEA:11092]
  sn-glycerol 3-phosphate + NADP(+) = dihydroxyacetone phosphate + NADPH + H(+) [RHEA:11096]
